A KEGG organism pathway
Organism: 'Nostoc azollae' 0708 (Prokaryotes > Bacteria > Cyanobacteriota > Trichormus)
Derived from the reference map by orthology, which does not show that the pathway is active here.
Only part of this genome's gene assignments is listed here.

## Reaction sequence 1
Step 1: D-Glucose 1-phosphate => UDP-glucose. UTP + D-Glucose 1-phosphate <=> Diphosphate + UDP-glucose (R00289, EC 2.7.7.9). Catalysed by UTP---glucose-1-phosphate uridylyltransferase: Aazo_1847.
Step 2: UDP-glucose => UDP-6-sulfoquinovose. UDP-glucose + Sulfite <=> UDP-6-sulfoquinovose + H2O (R05775, EC 3.13.1.1). Catalysed by UDP-sulfoquinovose synthase: Aazo_3746.
Step 3: UDP-6-sulfoquinovose + 1,2-Diacyl-sn-glycerol => Sulfoquinovosyldiacylglycerol. UDP-6-sulfoquinovose + 1,2-Diacyl-sn-glycerol <=> Sulfoquinovosyldiacylglycerol + UDP (R06867). Catalysed by sulfoquinovosyltransferase: Aazo_3745.

## Further reactions
- 1,2-Diacyl-sn-glycerol => Triacylglycerol. Triacylglycerol + CoA <=> 1,2-Diacyl-sn-glycerol + Acyl-CoA (R02251, EC 2.3.1.20). Catalysed by diacylglycerol/phytol O-acyltransferase: Aazo_3689.
- Acyl phosphate + sn-Glycerol 3-phosphate => 1-Acyl-sn-glycerol 3-phosphate. Acyl phosphate + sn-Glycerol 3-phosphate <=> 1-Acyl-sn-glycerol 3-phosphate + Orthophosphate (R12241, EC 2.3.1.275). Catalysed by acyl phosphate:glycerol-3-phosphate acyltransferase: Aazo_2260.
- 1,2-Diacyl-sn-glycerol => Phosphatidate. ATP + 1,2-Diacyl-sn-glycerol <=> ADP + Phosphatidate (R02240, EC 2.7.1.107). Catalysed by diacylglycerol kinase (ATP): Aazo_4994.
- 1,2-Diacyl-sn-glycerol => 3-D-Glucosyl-1,2-diacylglycerol. UDP-glucose + 1,2-Diacyl-sn-glycerol <=> UDP + 3-D-Glucosyl-1,2-diacylglycerol (R02689, EC 2.4.1.336). Catalysed by 1,2-diacylglycerol 3-beta-glucosyltransferase: Aazo_3301.
- 3-D-Glucosyl-1,2-diacylglycerol <=> 1,2-Diacyl-3-beta-D-galactosyl-sn-glycerol (R11080, EC 5.1.3.34). Catalysed by monoglucosyldiacylglycerol epimerase: Aazo_4290.
- Glycerone => Glycerone phosphate. Phosphoenolpyruvate + Glycerone <=> Pyruvate + Glycerone phosphate (R01012, EC 2.7.1.121). Catalysed by phosphoenolpyruvate---glycerone phosphotransferase subunit DhaK: Aazo_2074; phosphoenolpyruvate---glycerone phosphotransferase subunit DhaL: Aazo_2073.
- D-Glyceraldehyde <=> D-Glycerate. D-Glyceraldehyde + NAD+ + H2O <=> D-Glycerate + NADH + H+ (R01752, EC 1.2.1.3). Catalysed by aldehyde dehydrogenase (NAD+): Aazo_2358.
- D-Glycerate => 3-Phospho-D-glycerate. ATP + D-Glycerate <=> ADP + 3-Phospho-D-glycerate (R01514, EC 2.7.1.31). Catalysed by D-glycerate 3-kinase: Aazo_5068.
- Acyl-[acyl-carrier protein] => Acyl phosphate. Acyl-[acyl-carrier protein] + Orthophosphate <=> Acyl phosphate + Acyl-carrier protein (R12240, EC 2.3.1.274). Catalysed by phosphate acyltransferase: Aazo_2017.

This pathway is Glycerolipid metabolism - 'Nostoc azollae' 0708.
KEGG pathway naz00561
Class: Metabolism > Lipid metabolism

## Modules complete in this genome
- Sulfoquinovosyldiacylglycerol (SQDG) biosynthesis, glucose-1P => SQDG (M01048)
